Pathway: Toll-like receptor signaling pathway - Prunus mume (Japanese apricot)
KEGG pathway pmum04620
Organism: Prunus mume (Japanese apricot) (Eukaryotes > Plants > Eudicots > Rose family)
Derived from the reference map by orthology, which does not show that the pathway is active here.
Class: Organismal Systems > Immune system

Specific families of pattern recognition receptors are responsible for detecting microbial pathogens and generating innate immune responses. Toll-like receptors (TLRs) are membrane-bound receptors identified as homologs of Toll in Drosophila. Mammalian TLRs are expressed on innate immune cells, such as macrophages and dendritic cells, and respond to the membrane components of Gram-positive or Gram-negative bacteria. Pathogen recognition by TLRs provokes rapid activation of innate immunity by inducing production of proinflammatory cytokines and upregulation of costimulatory molecules. TLR signaling pathways are separated into two groups: a MyD88-dependent pathway that leads to the production of proinflammatory cytokines with quick activation of NF-{kappa}B and MAPK, and a MyD88-independent pathway associated with the induction of IFN-beta and IFN-inducible genes, and maturation of dendritic cells with slow activation of NF-{kappa}B and MAPK.

## Interactions and regulation (reference wiring, genes placed by orthology)
* MKK6 phosphorylates LOC103322343.

## Genes
* 103326556: putative BPI/LBP family protein At1g04970 [K05399]
* 103329182: putative BPI/LBP family protein At1g04970 [K05399]
* 103321227: rac-like GTP-binding protein 5 [K04392]
* 103331558: rac-like GTP-binding protein ARAC4 [K04392]
* 103334911: rac-like GTP-binding protein ARAC3 [K04392]
* 103338312: rac-like GTP-binding protein 3 [K04392]
* 103340408: rac-like GTP-binding protein ARAC1 [K04392]
* ROP9 (103340893): rac-like GTP-binding protein ARAC7 [K04392]
* 103342966: rac-like GTP-binding protein RAC2 [K04392]
* MKK6 (103340802): mitogen-activated protein kinase kinase 6 isoform X1 [K04368; EC 2.7.12.2]
* LOC103322343 (103322343): mitogen-activated protein kinase homolog NTF6 [K04371; EC 2.7.11.24]
